# Lipid metabolism > fatty acid biosynthesis > mitochondrial fatty acid synthase (mtFAS) system > enoyl-ACP reductase (mtER)

Organism: Olea europaea
Source: MapMan bin assignment (PLAZA 5.0)

Genes assigned to this bin (1):
- Oeu051855.1

Identifier: 5.1.5.7
Parent bin: Lipid metabolism > fatty acid biosynthesis > mitochondrial fatty acid synthase (mtFAS) system
